Menaquinone biosynthesis in Sphingomonas guangdongensis

Class: Quinol/quinone metabolism. Proteins placed by automatic annotation (unreviewed entries).

Sub-pathway: menaquinol from 1,4-dihydroxy-2-naphthoate
Step 2 of 2: demethylmenaquinone methyltransferase (EC 2.1.1.163); 2-methoxy-6-polyprenyl-1,4-benzoquinol methylase (EC 2.1.1.201). Genes: ubiE (SAMN06297144_0487, A0A285QCY6)
  a 2-demethylmenaquinol + S-adenosyl-L-methionine = a menaquinol + S-adenosyl-L-homocysteine + H(+) [RHEA:42640]
  a 2-methoxy-6-(all-trans-polyprenyl)benzene-1,4-diol + S-adenosyl-L-methionine = a 5-methoxy-2-methyl-3-(all-trans-polyprenyl)benzene-1,4-diol + S-adenosyl-L-homocysteine + H(+) [RHEA:28286]
